Propanoyl-CoA degradation in Sakesphorus luctuosus

Class: Metabolic intermediate metabolism. Proteins placed by automatic annotation (unreviewed entries).

Sub-pathway: succinyl-CoA from propanoyl-CoA
Step 1 of 3: propionyl-CoA carboxylase (EC 6.4.1.3). Genes: Pcca (SAKLUC_R03807, A0A7K8YJV6)
  propanoyl-CoA + hydrogencarbonate + ATP = (S)-methylmalonyl-CoA + ADP + phosphate + H(+) [RHEA:23720]
  butanoyl-CoA + hydrogencarbonate + ATP = (2S)-ethylmalonyl-CoA + ADP + phosphate + H(+) [RHEA:59520]
